Sphingolipid metabolism in Lanius ludovicianus

Class: Lipid metabolism. Proteins placed by automatic annotation (unreviewed entries).

Member: sphingomyelin phosphodiesterase (EC 3.1.4.12). Genes: Smpd3 (LANLUD_R13493, A0A7K5SG88)
  a sphingomyelin + H2O = phosphocholine + an N-acylsphing-4-enine + H(+) [RHEA:19253]
  an N-(acyl)-sphingosylphosphocholine + H2O = an N-acyl-sphingoid base + phosphocholine + H(+) [RHEA:45300]
  1-O-octadecyl-sn-glycero-3-phosphocholine + H2O = 1-O-octadecyl-sn-glycerol + phosphocholine + H(+) [RHEA:39923]
  a sphingosylphosphocholine + H2O = a sphingoid base + phosphocholine + H(+) [RHEA:45296]
  1-hexadecanoyl-sn-glycero-3-phosphocholine + H2O = 1-hexadecanoyl-sn-glycerol + phosphocholine + H(+) [RHEA:41119]
  N-(hexadecanoyl)-sphing-4-enine-1-phosphocholine + H2O = N-hexadecanoylsphing-4-enine + phosphocholine + H(+) [RHEA:45644]
  N-(15Z-tetracosenoyl)sphing-4-enine-1-phosphocholine + H2O = N-(15Z-tetracosenoyl)-sphing-4-enine + phosphocholine + H(+) [RHEA:45320]
  N-(tetracosanoyl)-sphing-4-enine-1-phosphocholine + H2O = N-tetracosanoyl-sphing-4-enine + phosphocholine + H(+) [RHEA:45324]
Member: ceramidase (EC 3.5.1.23). Genes: Acer2 (LANLUD_R10316, A0A7K5RFZ7), Acer3 (LANLUD_R11109, A0A7K5RU03), Acer1 (LANLUD_R03235, A0A7K5RV53)
  an N-acylsphing-4-enine + H2O = sphing-4-enine + a fatty acid [RHEA:20856]
  N-(9Z-octadecenoyl)-sphing-4-enine + H2O = sphing-4-enine + (9Z)-octadecenoate [RHEA:41299]
  an N-acylsphinganine + H2O = sphinganine + a fatty acid [RHEA:33551]
Member. Genes: Cers5 (LANLUD_R02150, A0A7K5RM67), Cers6 (LANLUD_R03197, A0A7K5RZ05), Cers4_0 (LANLUD_R02741, A0A7K5SC53), Cers2 (LANLUD_R14474, A0A7K5SEZ6), Cers4_1 (LANLUD_R02742, A0A7K5SF21)
  sphinganine + octadecanoyl-CoA = N-(octadecanoyl)-sphinganine + CoA + H(+) [RHEA:36547]
Member. Genes: Ugcg (LANLUD_R08832, A0A7K5RUH6)
  N-(9Z-octadecenoyl)-sphing-4-enine + UDP-alpha-D-xylose = beta-D-xylosyl-(1<->1')-N-(9Z-octadecenoyl)-sphing-4-enine + UDP + H(+) [RHEA:70247]
  UDP-alpha-D-xylose + an N-acylsphing-4-enine = a beta-D-xylosyl-(1<->1')-N-acylsphing-4-enine + UDP + H(+) [RHEA:70243]
Other members. Genes: Sptssb_0 (LANLUD_R03616, A0A7K5S259), Sptssb_1 (LANLUD_R06628, A0A7K5S4D8)
